One subsystem of AGORA2 Cutibacterium acnes HL037PA2, a genome-scale metabolic model of Cutibacterium acnes HL037PA2, version 2.01: 9 reactions and 10 genes.

- D-Erythrose 4-phosphate + H2O + NAD+ <=> 4-Phospho-D-erythronate + 2 H+ + NADH in the cytosol. Erythrose 4-phosphate dehydrogenase (EC 1.2.1.72), encoded by 765123.3.679.peg.
- 4-Phospho-D-erythronate + NAD+ <=> H+ + NADH + 2-Oxo-3-hydroxy-4-phosphobutanoate in the cytosol. Erythronate 4-phosphate (4per) dehydrogenase (EC 1.1.1.290), encoded by 765123.3.1271_4.peg or 765123.3.167_4.peg or 765123.3.2151_4.peg.
- L-glutamate + 2-Oxo-3-hydroxy-4-phosphobutanoate <=> 2-Oxoglutarate + O-Phospho-4-hydroxy-L-threonine in the cytosol. O-Phospho-4-hydroxy-L-threonine:2-oxoglutarate aminotransferase (EC 2.6.1.52), encoded by 765123.3.2031.peg.
- H2O + O-Phospho-4-hydroxy-L-threonine => 4-Hydroxy-L-threonine + phosphate in the cytosol. 4-Hydroxy-L-threonine synthase (EC 4.2.3.1), encoded by HMPREF9621_RS00905.
- NAD+ + O-Phospho-4-hydroxy-L-threonine <=> 2-Amino-3-oxo-4-phosphonooxybutyrate + H+ + NADH in the cytosol. NAD-dependent threonine 4-phosphate dehydrogenase (EC 1.1.1.262), encoded by 765123.3.2229_7.peg.
- Glyceraldehyde 3-phosphate + L-glutamine + D-ribulose 5-phosphate(2-) => L-glutamate + 3 H2O + H+ + phosphate + Pyridoxal 5-phosphate in the cytosol. Pyridoxine biosynthesis glutamine amidotransferase (EC 2.4.2.-), encoded by HMPREF9621_RS02455 or HMPREF9621_RS02460.
- ATP + Pyridoxamine => ADP + H+ + Pyridoxamine 5-phosphate in the cytosol. Pyridoxamine Kinase (EC 2.7.1.35), encoded by HMPREF9621_RS01095.
- ATP + Pyridoxal => ADP + H+ + Pyridoxal 5-phosphate in the cytosol. Pyridoxal Kinase (EC 2.7.1.35), encoded by HMPREF9621_RS01095.
- ATP + Pyridoxine => ADP + H+ + Pyridoxine 5-phosphate in the cytosol. Pyridoxine Kinase (EC 2.7.1.35), encoded by HMPREF9621_RS01095.

Subsystem: Vitamin B6 metabolism